# Methane metabolism - Desertifilum tharense
KEGG pathway dtb00680
Organism: Desertifilum tharense (Prokaryotes > Bacteria > Cyanobacteriota > Desertifilum)
Projected from a reference pathway through KEGG orthologs, so not all of it need apply to this organism.
Only part of this genome's gene assignments is listed here.
Class: Metabolism > Energy metabolism

Methane is metabolized principally by methanotrophs and methanogens in the global carbon cycle. Methanotrophs consume methane as the only source of carbon, while methanogens produce methane as a metabolic byproduct. Methylotrophs, which are microorganisms that can obtain energy for growth by oxidizing one-carbon compounds, such as methanol and methane, are situated between methanotrophs and methanogens. Methanogens can obtain energy for growth by converting a limited number of substrates to methane under anaerobic conditions. Three types of methanogenic pathways are known: CO2 to methane, methanol to methane, and acetate to methane. Methanogens use 2-mercaptoethanesulfonate (CoM; coenzyme M) as the terminal methyl carrier in methanogenesis and have four enzymes for CoM biosynthesis. Coenzyme B-Coenzyme M heterodisulfide reductase (Hdr), requiring for the final reaction steps of methanogenic pathway, is divided into two types: cytoplasmic HdrABC in most methanogens and membrane-bound HdrED in Methanosarcina species. In methanotrophs and methyltrophs methane is oxidized to form formaldehyde, which is at the diverging point for further oxidation to CO2 for energy source and assimilation for biosynthesis. There are three pathways that convert formaldehyde to C2 or C3 compounds: serine pathway, ribulose monophosphate pathway, and xylulose monophosphate pathway. The first two pathways are found in prokaryotes and the third is found in yeast. As a special case of methylotrophs, various amines can be used as carbon sources in trimethylamine metabolism.

Reactions
Coenzyme M 7-mercaptoheptanoylthreonine-phosphate heterodisulfide => Coenzyme B + Coenzyme M. Coenzyme B + Coenzyme M + 2 Oxidized ferredoxin <=> Coenzyme M 7-mercaptoheptanoylthreonine-phosphate heterodisulfide + 2 Reduced ferredoxin + 2 H+ (R11931, EC 1.8.7.3). Catalysed by heterodisulfide reductase subunit B2: BH720_005350; heterodisulfide reductase subunit C2: BH720_005355.
Coenzyme M 7-mercaptoheptanoylthreonine-phosphate heterodisulfide => Coenzyme B + Coenzyme M. Coenzyme B + Coenzyme M + 2 Coenzyme F420 + 2 Reduced ferredoxin + 2 H+ <=> Coenzyme M 7-mercaptoheptanoylthreonine-phosphate heterodisulfide + 2 Reduced coenzyme F420 + 2 Oxidized ferredoxin (R11928, EC 1.8.98.4). Catalysed by heterodisulfide reductase subunit B2: BH720_005350; heterodisulfide reductase subunit C2: BH720_005355.
Coenzyme M 7-mercaptoheptanoylthreonine-phosphate heterodisulfide => Coenzyme B + Coenzyme M. Coenzyme B + Coenzyme M + 2 Reduced ferredoxin + 2 H+ <=> Coenzyme M 7-mercaptoheptanoylthreonine-phosphate heterodisulfide + 2 Oxidized ferredoxin + 2 Hydrogen (R11943, EC 1.8.98.5). Catalysed by heterodisulfide reductase subunit B2: BH720_005350; heterodisulfide reductase subunit C2: BH720_005355.
Coenzyme M 7-mercaptoheptanoylthreonine-phosphate heterodisulfide => Coenzyme B + Coenzyme M. Coenzyme B + Coenzyme M + 2 Reduced ferredoxin + 2 CO2 + 2 H+ <=> Coenzyme M 7-mercaptoheptanoylthreonine-phosphate heterodisulfide + 2 Oxidized ferredoxin + 2 Formate (R11944, EC 1.8.98.6). Catalysed by heterodisulfide reductase subunit B2: BH720_005350; heterodisulfide reductase subunit C2: BH720_005355.
Acetate <=> Acetyl-CoA. ATP + Acetate + CoA <=> AMP + Diphosphate + Acetyl-CoA (R00235, EC 6.2.1.1). Catalysed by acetyl-CoA synthetase: acs (BH720_014105).
Glycerone phosphate <=> D-Fructose 1,6-bisphosphate. D-Fructose 1,6-bisphosphate <=> Glycerone phosphate + D-Glyceraldehyde 3-phosphate (R01068, EC 4.1.2.13). Catalysed by fructose-bisphosphate aldolase, class II: fba (BH720_028195).
